Organism: Lapillicoccus jejuensis. Proteins placed by automatic annotation (unreviewed entries).

Other members. Genes: FB458_0318 (A0A542DVY6)

Pathway: dTDP-L-rhamnose biosynthesis (carbohydrate biosynthesis) in Lapillicoccus jejuensis.
